EMBL GEMs Streptomyces silaceus ACCC40021: Pentose phosphate pathway
Organism: Streptomyces silaceus ACCC40021
9 reactions and 13 genes.
The model file names no subsystems; reactions are grouped by the subsystem or pathway that their identifiers have in BiGG, VMH, KEGG or MetaCyc, so a group may be only a fragment of its pathway.

- 2-Dehydro-3-deoxy-D-gluconate 6-phosphate => Glyceraldehyde 3-phosphate + Pyruvate in the cytosol. 2-dehydro-3-deoxy-phosphogluconate aldolase (EC 4.1.2.55), encoded by WP_062769572.1 or WP_062770566.1.
- Glyceraldehyde 3-phosphate + Sedoheptulose 7-phosphate <=> D-Erythrose 4-phosphate + D-Fructose 6-phosphate in the cytosol. Transaldolase (EC 2.2.1.2), encoded by WP_076686836.1.
- D-Erythrose 4-phosphate + D-Xylulose 5-phosphate <=> D-Fructose 6-phosphate + Glyceraldehyde 3-phosphate in the cytosol. Transketolase (EC 2.2.1.1), encoded by WP_076683429.1 or WP_076686837.1 or (WP_062771061.1 and WP_076681698.1) or (WP_076681698.1 and WP_076683429.1).
- Alpha-D-Ribose 5-phosphate + D-Xylulose 5-phosphate <=> Glyceraldehyde 3-phosphate + Sedoheptulose 7-phosphate in the cytosol. Transketolase (EC 2.2.1.1), encoded by WP_076683429.1 or WP_076686837.1 or (WP_062771061.1 and WP_076681698.1) or (WP_076681698.1 and WP_076683429.1).
- D-Glucose 6-phosphate + Nicotinamide adenine dinucleotide phosphate <=> 6-phospho-D-glucono-1,5-lactone + H+ + Nicotinamide adenine dinucleotide phosphate - reduced in the cytosol. Glucose 6-phosphate dehydrogenase (EC 1.1.1.49), encoded by WP_076686835.1.
- 6-phospho-D-glucono-1,5-lactone + H2O => 6-Phospho-D-gluconate + H+ in the cytosol. 6-phosphogluconolactonase (EC 3.1.1.31), encoded by WP_076686833.1 or WP_079249872.1.
- 6-Phospho-D-gluconate + Nicotinamide adenine dinucleotide phosphate => CO2 + Nicotinamide adenine dinucleotide phosphate - reduced + D-Ribulose 5-phosphate in the cytosol. Phosphogluconate dehydrogenase (EC 1.1.1.44), encoded by WP_076685329.1.
- D-Ribulose 5-phosphate <=> D-Xylulose 5-phosphate in the cytosol. Ribulose 5-phosphate 3-epimerase (EC 5.1.3.1), encoded by WP_076687142.1.
- Alpha-D-Ribose 5-phosphate <=> D-Ribulose 5-phosphate in the cytosol. Ribose-5-phosphate isomerase (EC 5.3.1.6), encoded by WP_076686352.1.

Genes: WP_062769572.1, WP_062770566.1, WP_076686835.1, WP_076685329.1, WP_076686833.1, WP_079249872.1, WP_076687142.1, WP_076686352.1, WP_076686836.1, WP_076683429.1, WP_076686837.1, WP_062771061.1, WP_076681698.1